Lipoprotein biosynthesis (diacylglyceryl transfer) in Rhodohalobacter barkolensis

Class: Protein modification. Proteins placed by automatic annotation (unreviewed entries).

Member: phosphatidylglycerol--prolipoprotein diacylglyceryl transferase (EC 2.5.1.145). Genes: lgt (CWD77_08580, A0A2N0VHE1)
  L-cysteinyl-[prolipoprotein] + a 1,2-diacyl-sn-glycero-3-phospho-(1'-sn-glycerol) = an S-1,2-diacyl-sn-glyceryl-L-cysteinyl-[prolipoprotein] + sn-glycerol 1-phosphate + H(+) [RHEA:56712]
